EMBL GEMs Pseudaminobacter salicylatoxidans KCT001: Fatty Acid Metabolism
Organism: Pseudaminobacter salicylatoxidans KCT001
3 reactions.
The model file names no subsystems; reactions are grouped by the subsystem or pathway that their identifiers have in BiGG, VMH, KEGG or MetaCyc, so a group may be only a fragment of its pathway.

1. PLCD
   H2O + Phosphatidyl 1D myo inositol -> 1,2-Diacyl-sn-glycerol (dihexadecanoyl, n-C16:0) + H+ + 1D-myo-Inositol 1-phosphate  (cytosol)

2. PLIPA1E160, EC 3.1.1.32
   H2O + Phosphatidylethanolamine (dihexadecanoyl, n-C16:0) -> 2-Acyl-sn-glycero-3-phosphoethanolamine (n-C16:0) + H+ + Hexadecanoate (n-C16:0)  (cytosol)

3. PLIPA1E180, EC 3.1.1.32
   H2O + Phosphatidylethanolamine (dioctadecanoyl, n-C18:0) -> 2-Acyl-sn-glycero-3-phosphoethanolamine (n-C18:0) + H+ + Octadecanoate (n-C18:0)  (cytosol)